Photobacterium_phosphoreum_A12_bc58_testmultiplegenomes (TheMEMOLab/SalmonMicrobialGenomeAtlas_SMGA): Nicotinate and nicotinamide metabolism
Organism: Photobacterium phosphoreum
17 reactions and 33 genes.
The model file names no subsystems; reactions are grouped by the subsystem or pathway that their identifiers have in BiGG, VMH, KEGG or MetaCyc, so a group may be only a fragment of its pathway.

1. NAD plus phosphohydrolase, EC 3.6.1.22, 3.6.1.9
   H2O + NAD+ -> 2 H+ + AMP + NMN  (cytosol)
   Genes: Photobacterium_phosphoreum_A12_bc58__testmultiplegenomes.RAST.CDS.820

2. ATP nicotinamide nucleotide adenylyltransferase, EC 2.7.7.1, 2.7.7.18
   ATP + NMN -> Diphosphate + NAD+  (cytosol)
   Genes: Photobacterium_phosphoreum_A12_bc58__testmultiplegenomes.RAST.CDS.4818

3. Nicotinamide D ribonucleotide amidohydrolase, EC 3.5.1.42
   H2O + NMN <-> Ammonium + Nicotinate D-ribonucleotide  (cytosol)
   Genes: Photobacterium_phosphoreum_A12_bc58__testmultiplegenomes.RAST.CDS.43

4. Nicotinate D ribonucleotide diphosphate phosphoribosyltransferase, EC 2.4.2.11
   Diphosphate + Nicotinate D-ribonucleotide <-> 5-Phospho-alpha-D-ribose 1-diphosphate + Nicotinate  (cytosol)
   Genes: Photobacterium_phosphoreum_A12_bc58__testmultiplegenomes.RAST.CDS.2348

5. Nicotinate D ribonucleoside orthophosphate ribosyltransferase, EC 2.4.2.1
   Phosphate + Nicotinate D-ribonucleoside <-> H+ + Alpha-D-Ribose 1-phosphate + Nicotinate  (cytosol)
   Genes: Photobacterium_phosphoreum_A12_bc58__testmultiplegenomes.RAST.CDS.3871 or Photobacterium_phosphoreum_A12_bc58__testmultiplegenomes.RAST.CDS.1219 or Photobacterium_phosphoreum_A12_bc58__testmultiplegenomes.RAST.CDS.3371 or Photobacterium_phosphoreum_A12_bc58__testmultiplegenomes.RAST.CDS.3110

6. nicotinic acid mononucleotide pyrophosphorylase, EC 2.4.2.11, 6.3.4.21
   ATP + H2O + 5-Phospho-alpha-D-ribose 1-diphosphate + Nicotinate -> H+ + ADP + Phosphate + Diphosphate + Nicotinate D-ribonucleotide  (cytosol)
   Genes: Photobacterium_phosphoreum_A12_bc58__testmultiplegenomes.RAST.CDS.2348

7. ATP nicotinamide nucleotide adenylyltransferase, EC 2.7.7.1, 2.7.7.18
   ATP + Nicotinate D-ribonucleotide <-> Diphosphate + Deamino-NAD+  (cytosol)
   Genes: Photobacterium_phosphoreum_A12_bc58__testmultiplegenomes.RAST.CDS.4818

8. deamido NAD plus ammonia ligase AMP forming, EC 6.3.1.5, 6.3.5.1
   ATP + Ammonium + Deamino-NAD+ -> 2 H+ + Diphosphate + AMP + NAD+  (cytosol)
   Genes: Photobacterium_phosphoreum_A12_bc58__testmultiplegenomes.RAST.CDS.4819

9. Nicotinate D ribonucleotide phosphohydrolase, EC 3.1.3.5
   H2O + Nicotinate D-ribonucleotide -> Phosphate + Nicotinate D-ribonucleoside  (cytosol)
   Genes: Photobacterium_phosphoreum_A12_bc58__testmultiplegenomes.RAST.CDS.48 or (Photobacterium_phosphoreum_A12_bc58__testmultiplegenomes.RAST.CDS.3255 or Photobacterium_phosphoreum_A12_bc58__testmultiplegenomes.RAST.CDS.2920 or Photobacterium_phosphoreum_A12_bc58__testmultiplegenomes.RAST.CDS.3811 or Photobacterium_phosphoreum_A12_bc58__testmultiplegenomes.RAST.CDS.4836 or Photobacterium_phosphoreum_A12_bc58__testmultiplegenomes.RAST.CDS.3254 or Photobacterium_phosphoreum_A12_bc58__testmultiplegenomes.RAST.CDS.2919 or Photobacterium_phosphoreum_A12_bc58__testmultiplegenomes.RAST.CDS.3810) or (Photobacterium_phosphoreum_A12_bc58__testmultiplegenomes.RAST.CDS.561 or Photobacterium_phosphoreum_A12_bc58__testmultiplegenomes.RAST.CDS.48 or Photobacterium_phosphoreum_A12_bc58__testmultiplegenomes.RAST.CDS.1295)

10. N Ribosylnicotinamide orthophosphate ribosyltransferase, EC 2.4.2.1
   Phosphate + N Ribosylnicotinamide <-> H+ + Alpha-D-Ribose 1-phosphate + Nicotinamide  (cytosol)
   Genes: (Photobacterium_phosphoreum_A12_bc58__testmultiplegenomes.RAST.CDS.3110 or Photobacterium_phosphoreum_A12_bc58__testmultiplegenomes.RAST.CDS.3371 or Photobacterium_phosphoreum_A12_bc58__testmultiplegenomes.RAST.CDS.1219 or Photobacterium_phosphoreum_A12_bc58__testmultiplegenomes.RAST.CDS.3871) or Photobacterium_phosphoreum_A12_bc58__testmultiplegenomes.RAST.CDS.4490

11. Nicotinamide amidohydrolase, EC 3.5.1.19, 3.5.1.4
   H2O + Nicotinamide -> Ammonium + Nicotinate  (cytosol)
   Genes: Photobacterium_phosphoreum_A12_bc58__testmultiplegenomes.RAST.CDS.4545

12. Nicotinate nucleotide pyrophosphate phosphoribosyltransferase carboxylating, EC 2.4.2.19
   H+ + 5-Phospho-alpha-D-ribose 1-diphosphate + Quinolinate -> Diphosphate + CO2 + Nicotinate D-ribonucleotide  (cytosol)
   Genes: Photobacterium_phosphoreum_A12_bc58__testmultiplegenomes.RAST.CDS.178 or Photobacterium_phosphoreum_A12_bc58__testmultiplegenomes.RAST.CDS.177

13. Nicotinamide ribonucleotide phosphohydrolase, EC 3.1.3.5
   H2O + NMN -> Phosphate + N Ribosylnicotinamide  (cytosol)
   Genes: Photobacterium_phosphoreum_A12_bc58__testmultiplegenomes.RAST.CDS.4429 or (Photobacterium_phosphoreum_A12_bc58__testmultiplegenomes.RAST.CDS.2920 or Photobacterium_phosphoreum_A12_bc58__testmultiplegenomes.RAST.CDS.3255 or Photobacterium_phosphoreum_A12_bc58__testmultiplegenomes.RAST.CDS.4836 or Photobacterium_phosphoreum_A12_bc58__testmultiplegenomes.RAST.CDS.3811 or Photobacterium_phosphoreum_A12_bc58__testmultiplegenomes.RAST.CDS.3254 or Photobacterium_phosphoreum_A12_bc58__testmultiplegenomes.RAST.CDS.3810 or Photobacterium_phosphoreum_A12_bc58__testmultiplegenomes.RAST.CDS.2919) or Photobacterium_phosphoreum_A12_bc58__testmultiplegenomes.RAST.CDS.48

14. ATP NAD plus 2 phosphotransferase, EC 2.7.1.23
   ATP + NAD+ <-> H+ + ADP + NADP+  (cytosol)
   Genes: Photobacterium_phosphoreum_A12_bc58__testmultiplegenomes.RAST.CDS.1263

15. NADPH NAD plus oxidoreductase, EC 1.6.1.1, 1.6.1.2, 1.6.1.3
   NAD+ + NADPH -> NADH + NADP+  (cytosol)
   Genes: (Photobacterium_phosphoreum_A12_bc58__testmultiplegenomes.RAST.CDS.4833 or Photobacterium_phosphoreum_A12_bc58__testmultiplegenomes.RAST.CDS.4832) or (Photobacterium_phosphoreum_A12_bc58__testmultiplegenomes.RAST.CDS.793 or Photobacterium_phosphoreum_A12_bc58__testmultiplegenomes.RAST.CDS.794) or (Photobacterium_phosphoreum_A12_bc58__testmultiplegenomes.RAST.CDS.4832 or Photobacterium_phosphoreum_A12_bc58__testmultiplegenomes.RAST.CDS.4833) or Photobacterium_phosphoreum_A12_bc58__testmultiplegenomes.RAST.CDS.4831

16. L aspartate oxygen oxidoreductase, EC 1.4.3.16
   O2 + L-Aspartate -> H+ + Hydrogen peroxide + Iminoaspartate  (cytosol)
   Genes: Photobacterium_phosphoreum_A12_bc58__testmultiplegenomes.RAST.CDS.75 or Photobacterium_phosphoreum_A12_bc58__testmultiplegenomes.RAST.CDS.74

17. glycerone phosphate iminosuccinate alkyltransferase cyclizing, EC 2.5.1.72
   Iminoaspartate + Dihydroxyacetone phosphate -> 2 H2O + Phosphate + Quinolinate  (cytosol)
   Genes: Photobacterium_phosphoreum_A12_bc58__testmultiplegenomes.RAST.CDS.1762

Genes: Photobacterium_phosphoreum_A12_bc58__testmultiplegenomes.RAST.CDS.820, Photobacterium_phosphoreum_A12_bc58__testmultiplegenomes.RAST.CDS.1263, Photobacterium_phosphoreum_A12_bc58__testmultiplegenomes.RAST.CDS.4833, Photobacterium_phosphoreum_A12_bc58__testmultiplegenomes.RAST.CDS.4832, Photobacterium_phosphoreum_A12_bc58__testmultiplegenomes.RAST.CDS.793, Photobacterium_phosphoreum_A12_bc58__testmultiplegenomes.RAST.CDS.794, Photobacterium_phosphoreum_A12_bc58__testmultiplegenomes.RAST.CDS.4831, Photobacterium_phosphoreum_A12_bc58__testmultiplegenomes.RAST.CDS.4818, Photobacterium_phosphoreum_A12_bc58__testmultiplegenomes.RAST.CDS.4819, Photobacterium_phosphoreum_A12_bc58__testmultiplegenomes.RAST.CDS.75, Photobacterium_phosphoreum_A12_bc58__testmultiplegenomes.RAST.CDS.74, Photobacterium_phosphoreum_A12_bc58__testmultiplegenomes.RAST.CDS.4545, Photobacterium_phosphoreum_A12_bc58__testmultiplegenomes.RAST.CDS.2348, Photobacterium_phosphoreum_A12_bc58__testmultiplegenomes.RAST.CDS.3110, Photobacterium_phosphoreum_A12_bc58__testmultiplegenomes.RAST.CDS.3371, Photobacterium_phosphoreum_A12_bc58__testmultiplegenomes.RAST.CDS.1219, Photobacterium_phosphoreum_A12_bc58__testmultiplegenomes.RAST.CDS.3871, Photobacterium_phosphoreum_A12_bc58__testmultiplegenomes.RAST.CDS.4490, Photobacterium_phosphoreum_A12_bc58__testmultiplegenomes.RAST.CDS.43, Photobacterium_phosphoreum_A12_bc58__testmultiplegenomes.RAST.CDS.4429, Photobacterium_phosphoreum_A12_bc58__testmultiplegenomes.RAST.CDS.2920, Photobacterium_phosphoreum_A12_bc58__testmultiplegenomes.RAST.CDS.3255, Photobacterium_phosphoreum_A12_bc58__testmultiplegenomes.RAST.CDS.4836, Photobacterium_phosphoreum_A12_bc58__testmultiplegenomes.RAST.CDS.3811, Photobacterium_phosphoreum_A12_bc58__testmultiplegenomes.RAST.CDS.3254, Photobacterium_phosphoreum_A12_bc58__testmultiplegenomes.RAST.CDS.3810, Photobacterium_phosphoreum_A12_bc58__testmultiplegenomes.RAST.CDS.2919, Photobacterium_phosphoreum_A12_bc58__testmultiplegenomes.RAST.CDS.48, Photobacterium_phosphoreum_A12_bc58__testmultiplegenomes.RAST.CDS.561, Photobacterium_phosphoreum_A12_bc58__testmultiplegenomes.RAST.CDS.1295, Photobacterium_phosphoreum_A12_bc58__testmultiplegenomes.RAST.CDS.178, Photobacterium_phosphoreum_A12_bc58__testmultiplegenomes.RAST.CDS.177, Photobacterium_phosphoreum_A12_bc58__testmultiplegenomes.RAST.CDS.1762